Inorganic Ion Transport and Metabolism in Bifidobacterium subtile LMG 11597
Subsystem of EMBL GEMs Bifidobacterium subtile LMG 11597, a genome-scale metabolic model of Bifidobacterium subtile LMG 11597. It holds 27 reactions and 12 genes.
The model file names no subsystems; reactions are grouped by the subsystem or pathway that their identifiers have in BiGG, VMH, KEGG or MetaCyc, so a group may be only a fragment of its pathway.

reaction | equation | compartment | EC | gene rule | PMID
Chloride transport out via proton antiport (2:1) (periplasm) | H+ [cytosol] + 2 Chloride [periplasm] → 2 Chloride [cytosol] + H+ [periplasm] | several | - | WP_024462737.1 | -
Iron (II) transport via ABC system (periplasm) | ATP [cytosol] + H2O [cytosol] + Fe2+ [periplasm] → ADP [cytosol] + Fe2+ [cytosol] + H+ [cytosol] + Phosphate [cytosol] | several | - | WP_024464193.1 or WP_033503174.1 | -
Ferroxidase | 4 Fe2+ + 4 H+ + O2 → 4 Fe3+ + 2 H2O | periplasm | 1.16.3.1 | - | -
Mercury (Hg+2) ABC transporter (periplasm) | ATP [cytosol] + H2O [cytosol] + Hg2+ [cytosol] → ADP [cytosol] + H+ [cytosol] + Phosphate [cytosol] + Hg2+ [periplasm] | several | - | WP_024464624.1 | -
Potassium transport in via proton symport (periplasm) | H+ [periplasm] + Potassium [periplasm] → H+ [cytosol] + Potassium [cytosol] | several | - | WP_081672739.1 | -
Magnesium (Mg+2) ABC transporter (ubtake, periplasm) | ATP [cytosol] + H2O [cytosol] + Magnesium [periplasm] → ADP [cytosol] + H+ [cytosol] + Magnesium [cytosol] + Phosphate [cytosol] | several | 3.6.3.2 | WP_024463871.1 or WP_024464253.1 | -
Manganese (Mn+2) transport out via proton antiport (periplasm) | Mn2+ [cytosol] + H+ [periplasm] → H+ [cytosol] + Mn2+ [periplasm] | several | - | WP_024463599.1 | -
Sodium proton antiporter (H:NA is 2) (periplasm) | Sodium [cytosol] + 2 H+ [periplasm] → 2 H+ [cytosol] + Sodium [periplasm] | several | - | WP_024462804.1 | -
Ammonia reversible transport (periplasm) | Ammonium [periplasm] ⇌ Ammonium [cytosol] | several | - | none (spontaneous) | -
Nitrite transport in via proton symport, reversible (periplasm) | H+ [periplasm] + Nitrite [periplasm] ⇌ H+ [cytosol] + Nitrite [cytosol] | several | - | - | -
O2 transport via diffusion (periplasm) | O2 [periplasm] ⇌ O2 [cytosol] | several | - | none (spontaneous) | -
Phosphate reversible transport via symport (periplasm) | H+ [periplasm] + Phosphate [periplasm] ⇌ H+ [cytosol] + Phosphate [cytosol] | several | - | - | -
Cadmium (Cd+2) ABC transporter (periplasm) | ATP [cytosol] + Cadmium [cytosol] + H2O [cytosol] → ADP [cytosol] + H+ [cytosol] + Phosphate [cytosol] + Cadmium [periplasm] | several | 3.6.3.46 | WP_024464624.1 | -
Cadmium (+2) transport in via permease (no H+) | Cadmium [periplasm] → Cadmium [cytosol] | several | - | - | -
Cadmium (Cd+2) transport out via proton antiport (periplasm) | Cadmium [cytosol] + H+ [periplasm] → H+ [cytosol] + Cadmium [periplasm] | several | - | WP_024463599.1 | -
Cobalt (Co+2) ABC transporter (periplasm) | ATP [cytosol] + Co2+ [cytosol] + H2O [cytosol] → ADP [cytosol] + H+ [cytosol] + Phosphate [cytosol] + Co2+ [periplasm] | several | - | WP_024463548.1 or WP_024464624.1 | -
Cobalt II transport via ABC system periplasm I | ATP [cytosol] + H2O [cytosol] + Co2+ [periplasm] → ADP [cytosol] + Co2+ [cytosol] + H+ [cytosol] + Phosphate [cytosol] | several | - | - | -
Cobalt (Co+2) transport out via proton antiport (periplasm) | Co2+ [cytosol] + H+ [periplasm] → H+ [cytosol] + Co2+ [periplasm] | several | - | WP_024463599.1 | -
Cobalt transport in via permease (no H+) | Co2+ [periplasm] → Co2+ [cytosol] | several | - | - | -
Copper (Cu+2) ABC transporter (periplasm) | ATP [cytosol] + Cu2+ [cytosol] + H2O [cytosol] → ADP [cytosol] + H+ [cytosol] + Phosphate [cytosol] + Cu2+ [periplasm] | several | 3.6.3.4 | WP_024463129.1 or WP_024464624.1 | -
Copper transport in via permease (no H+) | Cu2+ [periplasm] → Cu2+ [cytosol] | several | - | - | -
Nickle (Ni+2) ABC transporter (periplasm) | ATP [cytosol] + H2O [cytosol] + Nickel [cytosol] → ADP [cytosol] + H+ [cytosol] + Phosphate [cytosol] + Nickel [periplasm] | several | 3.6.3.24 | WP_024464624.1 | -
Nickel (+2) transport in via permease (no H+) | Nickel [periplasm] → Nickel [cytosol] | several | - | - | -
Nickle (Ni+2) transport out via proton antiport (periplasm) | Nickel [cytosol] + H+ [periplasm] → H+ [cytosol] + Nickel [periplasm] | several | - | WP_024463599.1 | -
Zinc (Zn+2) ABC transporter, efflux (periplasm) | ATP [cytosol] + H2O [cytosol] + Zinc [cytosol] → ADP [cytosol] + H+ [cytosol] + Phosphate [cytosol] + Zinc [periplasm] | several | 3.6.3.5 | WP_024464624.1 or WP_081672698.1 | -
Zinc transport in via permease (no H+) | Zinc [periplasm] → Zinc [cytosol] | several | - | - | -
Zinc (Zn+2) transport out via proton antiport (periplasm) | Zinc [cytosol] + H+ [periplasm] → H+ [cytosol] + Zinc [periplasm] | several | - | WP_024463599.1 | -